Organism: Vaccinium macrocarpon
Source: MapMan bin assignment (PLAZA 5.0)

Genes assigned to this bin (1):
- vmacro12407

MapMan bin: Redox homeostasis > thiol-based redox regulation > thioredoxin activities > Y-type thioredoxin
Identifier: 10.4.3.6
Parent bin: Redox homeostasis > thiol-based redox regulation > thioredoxin activities
